One subsystem of Gut microbiome atlas model msp_0658, a genome-scale metabolic model of unclassified Bacteroides (metagenomic species pangenome msp_0658): 8 reactions.
The model file names no subsystems; reactions are grouped by the subsystem or pathway that their identifiers have in BiGG, VMH, KEGG or MetaCyc, so a group may be only a fragment of its pathway.

1. Propinol adenylate:CoA ligase (AMP-forming), EC 6.2.1.1, 6.2.1.17
   CoA + Propionyladenylate -> AMP + Propionyl-CoA  (cytosol)

2. acetyl-CoA:phosphate acetyltransferase, EC 2.3.1.8
   Phosphate + H+ + Propionyl-CoA <-> CoA + Propionyl phosphate  (cytosol)

3. ATP:acetate phosphotransferase, EC 2.7.2.1, 2.7.2.15
   ADP + Propionyl phosphate -> ATP + H+ + Propionate  (cytosol)

4. Propanoyl-CoA:(acceptor) 2,3-oxidoreductase, EC 1.3.99.3
   Propionyl-CoA + Electron-transferring flavoprotein <-> Acrylyl-CoA + Reduced electron-transferring flavoprotein  (cytosol)

5. Glycerone-phosphate phospho-lyase, EC 4.2.3.3
   Glycerone-phosphate -> Phosphate + H+ + 2-Oxopropanal  (cytosol)

6. Propanoate:CoA ligase (AMP-forming), EC 6.2.1.1, 6.2.1.17
   PPi + Propionyladenylate -> ATP + H+ + Propionate  (cytosol)

7. Propane-1,2-diol:NAD+ oxidoreductase, EC 1.1.1.77
   NADH + H+ + L-Lactaldehyde -> NAD + 1,2-Propanediol  (cytosol)

8. Acetyl-CoA:formate C-acetyltransferase, EC 2.3.1.54
   CoA + 2-Oxobutyrate -> Formate + Propionyl-CoA  (cytosol)

Subsystem: Propanoate metabolism